Gut microbiome atlas model msp_0181: Fatty acid biosynthesis
Organism: unclassified Marvinbryantia (metagenomic species pangenome msp_0181)
37 reactions.
The model file names no subsystems; reactions are grouped by the subsystem or pathway that their identifiers have in BiGG, VMH, KEGG or MetaCyc, so a group may be only a fragment of its pathway.

- ATP + Acetyl-CoA + H2CO3 <=> ADP + Phosphate + H+ + Malonyl-CoA in the cytosol. Acetyl-CoA:carbon-dioxide ligase (ADP-forming) (EC 6.4.1.2), no gene assigned.
- Malonyl-CoA + ACP <=> CoA + Malonyl-acyl-carrierprotein- in the cytosol. malonyl-ACP:[acyl-carrier-protein] transferase (EC 2.3.1.0, 2.3.1.39, 2.3.1.85, 2.3.1.86), no gene assigned.
- H+ + Octanoyl-ACP + Malonyl-acyl-carrierprotein- => CO2 + 3-oxodecanoyl-acp + ACP in the cytosol. Octanoyl-[acyl-carrier protein]:malonyl-[acyl-carrier-protein] (EC 2.3.1.41, 2.3.1.85, 2.3.1.86, 2.3.1.179, 2.3.1.180), no gene assigned.
- NADPH + H+ + 3-oxodecanoyl-acp => NADP + (R)-3-Hydroxydecanoyl-[acyl-carrier protein] in the cytosol. (3R)-3-Hydroxydecanoyl-[acyl-carrier-protein]:NADP+ oxidoreductase (EC 1.1.1.100, 2.3.1.85, 2.3.1.86), no gene assigned.
- (R)-3-Hydroxydecanoyl-[acyl-carrier protein] <=> H2O + (2E)-Decenoyl-[acp] in the cytosol. (3R)-3-Hydroxybutanoyl-[acyl-carrier-protein] hydro-lyase (EC 2.3.1.85, 2.3.1.86, 4.2.1.58, 4.2.1.60, 4.2.1.61), no gene assigned.
- NADH + H+ + (2E)-Decenoyl-[acp] => NAD + Decanoyl-ACP in the cytosol. Decanoyl-[acyl-carrier protein]:malonyl-CoA (EC 1.3.1.9, 2.3.1.86), no gene assigned.
- H+ + Decanoyl-ACP + Malonyl-acyl-carrierprotein- => CO2 + 3-oxododecanoyl-acp + ACP in the cytosol. Decanoyl-[acyl-carrier protein]:malonyl-[acyl-carrier-protein] (EC 2.3.1.41, 2.3.1.85, 2.3.1.86, 2.3.1.179, 2.3.1.180), no gene assigned.
- NADPH + H+ + 3-oxododecanoyl-acp => NADP + D-3-Hydroxydodecanoyl-[acp] in the cytosol. (3R)-3-Hydroxydodecanoyl-[acyl-carrier-protein]:NADP+ oxidoreductase (EC 1.1.1.100, 2.3.1.85, 2.3.1.86), no gene assigned.
- D-3-Hydroxydodecanoyl-[acp] <=> H2O + (2E)-Dodecenoyl-[acp] in the cytosol. (3R)-3-Hydroxybutanoyl-[acyl-carrier-protein] hydro-lyase (EC 2.3.1.85, 2.3.1.86, 4.2.1.58, 4.2.1.60, 4.2.1.61), no gene assigned.
- NADH + H+ + (2E)-Dodecenoyl-[acp] => NAD + Dodecanoyl-ACP in the cytosol. Dodecanoyl-[acyl-carrier protein]:malonyl-CoA (EC 1.3.1.9, 2.3.1.86), no gene assigned.
- H+ + Dodecanoyl-ACP + Malonyl-acyl-carrierprotein- => CO2 + 3-oxotetradecanoyl-acp + ACP in the cytosol. dodecanoyl-[acyl-carrier-protein]:malonyl-[acyl-carrier-protein] (EC 2.3.1.41, 2.3.1.85, 2.3.1.86, 2.3.1.179, 2.3.1.180), no gene assigned.
- NADPH + H+ + 3-oxotetradecanoyl-acp => NADP + HMA in the cytosol. (3R)-3-Hydroxytetradecanoyl-[acyl-carrier-protein]:NADP+ (EC 1.1.1.100, 2.3.1.85, 2.3.1.86), no gene assigned.
- HMA <=> H2O + (2E)-Tetradecenoyl-[acp] in the cytosol. (3R)-3-Hydroxypalmitoyl-[acyl-carrier-protein] hydro-lyase (EC 2.3.1.85, 2.3.1.86, 4.2.1.61), no gene assigned.
- NADH + H+ + (2E)-Tetradecenoyl-[acp] => NAD + Myristoyl-ACP in the cytosol. Tetradecanoyl-[acyl-carrier protein]:malonyl-CoA (EC 1.3.1.9, 2.3.1.86), no gene assigned.
- H+ + Myristoyl-ACP + Malonyl-acyl-carrierprotein- => CO2 + 3-oxohexadecanoyl-acp + ACP in the cytosol. Tetradecanoyl-[acyl-carrier protein]:malonyl-[acyl-carrier-protein] (EC 2.3.1.41, 2.3.1.85, 2.3.1.86, 2.3.1.179, 2.3.1.180), no gene assigned.
- NADPH + H+ + 3-oxohexadecanoyl-acp => NADP + R-3-hydroxypalmitoyl-acyl-carrierprotein- in the cytosol. (3R)-3-Hydroxypalmitoyl-[acyl-carrier-protein]:NADP+ oxidoreductase (EC 1.1.1.100, 2.3.1.85, 2.3.1.86), no gene assigned.
- R-3-hydroxypalmitoyl-acyl-carrierprotein- <=> H2O + (2E)-Hexadecenoyl-[acp] in the cytosol. (3R)-3-Hydroxypalmitoyl-[acyl-carrier-protein] hydro-lyase (EC 2.3.1.85, 2.3.1.86, 4.2.1.61), no gene assigned.
- NADH + H+ + (2E)-Hexadecenoyl-[acp] => NAD + hexadecanoyl-acp in the cytosol. Hexadecanoyl-[acyl-carrier protein]:malonyl-CoA (EC 1.3.1.9, 2.3.1.86), no gene assigned.
- H2O + Dodecanoyl-ACP => H+ + ddca + ACP in the cytosol. Dodecanoyl-[acyl-carrier-protein] hydrolase (EC 3.1.2.21, 3.1.2.14), no gene assigned.
- H2O + Decanoyl-ACP => H+ + Decanoate + ACP in the cytosol. fatty-acyl-ACP hydrolase (EC 3.1.2.14, 3.1.2.-), no gene assigned.
- H+ + Butyryl-ACP + Malonyl-acyl-carrierprotein- => CO2 + 3-Oxohexanoyl-[acp] + ACP in the cytosol. butyryl-[acyl-carrier protein]:malonyl-[acyl-carrier-protein] (EC 2.3.1.41, 2.3.1.85, 2.3.1.86, 2.3.1.179, 2.3.1.180), no gene assigned.
- NADPH + H+ + 3-Oxohexanoyl-[acp] => NADP + D-3-Hydroxyhexanoyl-[acp] in the cytosol. (3R)-3-Hydroxyhexanoyl-[acyl-carrier-protein]:NADP+ oxidoreductase (EC 1.1.1.100, 2.3.1.85, 2.3.1.86), no gene assigned.
- D-3-Hydroxyhexanoyl-[acp] <=> H2O + (2E)-Hexenoyl-[acp] in the cytosol. (3R)-3-Hydroxybutanoyl-[acyl-carrier-protein] hydro-lyase (EC 2.3.1.85, 2.3.1.86, 4.2.1.58), no gene assigned.
- NADH + H+ + (2E)-Hexenoyl-[acp] => NAD + Hexanoyl-ACP in the cytosol. Hexanoyl-[acyl-carrier protein]:malonyl-CoA (EC 1.3.1.9, 2.3.1.86), no gene assigned.
- H+ + Hexanoyl-ACP + Malonyl-acyl-carrierprotein- => CO2 + 3-oxooctanoyl-acp + ACP in the cytosol. hexanoyl-[acyl-carrier protein]:malonyl-[acyl-carrier-protein] (EC 2.3.1.41, 2.3.1.85, 2.3.1.86, 2.3.1.179, 2.3.1.180), no gene assigned.
- NADPH + H+ + 3-oxooctanoyl-acp => NADP + (R)-3-Hydroxyoctanoyl-[acyl-carrier protein] in the cytosol. (3R)-3-Hydroxyoctanoyl-[acyl-carrier-protein]:NADP+ oxidoreductase (EC 1.1.1.100, 2.3.1.85, 2.3.1.86), no gene assigned.
- (R)-3-Hydroxyoctanoyl-[acyl-carrier protein] <=> H2O + (2E)-Octenoyl-[acp] in the cytosol. (3R)-3-Hydroxybutanoyl-[acyl-carrier-protein] hydro-lyase (EC 2.3.1.85, 2.3.1.86, 4.2.1.58, 4.2.1.59, 4.2.1.61), no gene assigned.
- NADH + H+ + (2E)-Octenoyl-[acp] => NAD + Octanoyl-ACP in the cytosol. Octanoyl-[acyl-carrier protein]:malonyl-CoA (EC 1.3.1.9, 2.3.1.86), no gene assigned.
- H2O + Octanoyl-ACP => H+ + octanoate + ACP in the cytosol. fatty-acyl-ACP hydrolase (EC 3.1.2.14, 3.1.2.-), no gene assigned.
- H+ + Malonyl-acyl-carrierprotein- + Acetyl-ACP => CO2 + Acetoacetyl-ACP + ACP in the cytosol. Acyl-[acyl-carrier-protein]:malonyl-[acyl-carrier-protein] (EC 2.3.1.41, 2.3.1.85, 2.3.1.86, 2.3.1.179, 2.3.1.180), no gene assigned.
- NADP + (R)-3-Hydroxybutanoyl-[acyl-carrier protein] <=> NADPH + H+ + Acetoacetyl-ACP in the cytosol. (3R)-3-Hydroxybutanoyl-[acyl-carrier protein]:NADP+ oxidoreductase (EC 1.1.1.100, 2.3.1.85, 2.3.1.86), no gene assigned.
- ATP + CoA + H+ + Palmitate => PPi + AMP + Palmitoyl-CoA in the cytosol. Palmitate:CoA ligase (AMP-forming) (EC 6.2.1.3), no gene assigned.
- (R)-3-Hydroxybutanoyl-[acyl-carrier protein] <=> H2O + But-2-enoyl-[acyl-carrier protein] in the cytosol. (3R)-3-Hydroxybutanoyl-[acyl-carrier-protein] hydro-lyase (EC 4.2.1.58), no gene assigned.
- NADH + H+ + But-2-enoyl-[acyl-carrier protein] => NAD + Butyryl-ACP in the cytosol. Butyryl-[acyl-carrier protein]:malonyl-CoA (EC 1.3.1.9, 2.3.1.86), no gene assigned.
- NADPH + H+ + 3-Oxostearoyl-[acp] => NADP + 3-Hydroxystearoyl-[acp] in the cytosol. 3oxoacyl-acp reductase (c18:0) (EC 1.1.1.100), no gene assigned.
- H2O + (2E)-Octadecenoyl-[acp] => 3-Hydroxystearoyl-[acp] in the cytosol. 3hydroxyacyl-acp dehydratase (c18:0) (EC 4.2.1.-), no gene assigned.
- NADH + H+ + (2E)-Octadecenoyl-[acp] => NAD + Stearoyl-[acyl-carrier protein] in the cytosol. rxn07579 (EC 1.3.1.-), no gene assigned.